A KEGG organism pathway
Organism: Iodobacter fluviatilis (Prokaryotes > Bacteria > Betaproteobacteria > Iodobacter)
Genes are placed on KEGG's reference pathway by orthology. The organism may not use every step.
Only part of this genome's gene assignments is listed here.

Genes:
* ppk1 (C1H71_09045): polyphosphate kinase [K00937; EC 2.7.4.1]
* pnp (C1H71_02325): polyribonucleotide nucleotidyltransferase [K00962; EC 2.7.7.8]
* rho (C1H71_15020): transcription termination factor Rho [K03628]
* recQ (C1H71_14175): ATP-dependent DNA helicase RecQ [K03654; EC 5.6.2.4]
* groL (C1H71_13020): chaperonin GroEL [K04077; EC 5.6.1.7]
* rnr (C1H71_17305): ribonuclease R [K12573; EC 3.1.13.1]

The pathway described above: RNA degradation - Iodobacter fluviatilis
KEGG pathway ifl03018
Class: Genetic Information Processing > Folding, sorting and degradation
